A KEGG organism pathway
Organism: Dipodomys ordii (Ord's kangaroo rat) (Eukaryotes > Animals > Mammals > Rodents)
Projected from a reference pathway through KEGG orthologs, so not all of it need apply to this organism.

Interactions and regulation (reference wiring, genes placed by orthology)
* Rora/Rorb/Rorc is linked to Nfil3, Bmal1 and Cry1/Cry2 (relation type not given).
* Creb1 is linked to Per1/Per2/Per3 (relation type not given).
* Nr1d1/Nr1d2 is linked to Nfil3, Bmal1 and Cry1/Cry2 (relation type not given).
* Nfil3 is linked to Rora/Rorb/Rorc, Nr1d1/Nr1d2 and Per1/Per2/Per3 (relation type not given).
* Bhlhe40 is linked to Bmal1 (relation type not given).
* Dbp is linked to Rora/Rorb/Rorc, Nr1d1/Nr1d2 and Per1/Per2/Per3 (relation type not given).
* The complex of Cry1/Cry2 + Per2 + Csnk1d/105992104 [CSNK1E] is linked to the complex of Bmal1 + Clock/Npas2 (relation type not given).
* The complex of Bmal1 + Clock/Npas2 is linked to Cry1/Cry2, Per1/Per2/Per3, Bhlhe40, Dbp and Nr1d1/Nr1d2 (relation type not given).
* Csnk1d/105992104 [CSNK1E] is linked to Per1/Per2/Per3 (relation type not given).
* The complex of Rbx1 group (Rbx1, Cul1, Skp1, 105987275 [SKP1]) + Btrc/Fbxw11 is linked to Per1/Per2/Per3 (relation type not given).
* The complex of Rbx1 group + Fbxl21 is linked to Cry1/Cry2 (relation type not given).
* Fbxl21 is linked to Fbxl3 (relation type not given).
* The complex of Rbx1 group + Fbxl3 is linked to Cry1/Cry2 (relation type not given).
* Prkaa1 group (Prkaa1, Prkaa2, Prkab1, Prkab2, Prkag1, Prkag2, Prkag3) is linked to Cry1/Cry2 (relation type not given).

Genes
* Clock (105980293): circadian locomoter output cycles protein kaput [K02223; EC 2.3.1.48]
* Cry1 (105987779): cryptochrome [K02295]
* Cry2 (105996068): cryptochrome [K02295]
* Bmal1 (105994993): aryl hydrocarbon receptor nuclear translocator-like protein 1 [K02296]
* Per2 (105980672): period circadian protein homolog 2 [K02633]
* 105987275: S-phase kinase-associated protein 1-like [K03094]
* Skp1 (105996787): S-phase kinase-associated protein 1 [K03094]
* Cul1 (105989577): cullin-1 [K03347]
* Btrc (105986593): F-box/WD repeat-containing protein 1A [K03362]
* Fbxw11 (105994975): F-box/WD repeat-containing protein 11 isoform X1 [K03362]
* Nr1d1 (106003101): nuclear receptor subfamily 1 group D member 1 [K03728]
* Bhlhe40 (105981361): class E basic helix-loop-helix protein 40 [K03729]
* Rbx1 (105992090): E3 ubiquitin-protein ligase RBX1 [K03868; EC 2.3.2.32]
* Creb1 (105980592): cyclic AMP-responsive element-binding protein 1 isoform X1 [K05870]
* Prkaa1 (105987303): 5'-AMP-activated protein kinase catalytic subunit alpha-1 [K07198; EC 2.7.11.31]
* Prkaa2 (105989937): 5'-AMP-activated protein kinase catalytic subunit alpha-2 [K07198; EC 2.7.11.31]
* Prkab1 (105984345): 5'-AMP-activated protein kinase, regulatory beta subunit [K07199]
* Prkab2 (105987103): 5'-AMP-activated protein kinase, regulatory beta subunit [K07199]
* Prkag1 (105987563): 5'-AMP-activated protein kinase, regulatory gamma subunit [K07200]
* Prkag2 (105993845): 5'-AMP-activated protein kinase, regulatory gamma subunit [K07200]
* Prkag3 (106000453): 5'-AMP-activated protein kinase, regulatory gamma subunit [K07200]
* Nr1d2 (105981366): nuclear receptor subfamily 1 group D member 2 [K08531]
* Rora (105981163): nuclear receptor ROR-alpha [K08532]
* Rorb (105987235): nuclear receptor ROR-beta [K08533]
* Rorc (105984930): nuclear receptor ROR-gamma isoform X1 [K08534]
* Csnk1d (105998433): casein kinase I isoform delta isoform X1 [K08959; EC 2.7.11.1]
* 105992104: casein kinase I isoform epsilon isoform X1 [K08960; EC 2.7.11.1]
* Npas2 (105988193): neuronal PAS domain-containing protein 2 [K09026]
* Dbp (105994384): D site-binding protein isoform X1 [K09056]
* Nfil3 (105993202): nuclear factor interleukin-3-regulated protein [K09059]
* Fbxl3 (105980725): F-box/LRR-repeat protein 3 [K10269]
* Fbxl21 (105985492): F-box/LRR-repeat protein 21 [K10287]
* Per1 (105983485): period circadian protein homolog 1 isoform X1 [K21944]
* Per3 (105999432): period circadian protein homolog 3 isoform X1 [K21945]

Name of this pathway: Circadian rhythm - Dipodomys ordii (Ord's kangaroo rat)
KEGG pathway dord04710
Class: Organismal Systems > Environmental adaptation
